MapMan bin: Photosynthesis > photophosphorylation > photosystem II > assembly > assembly factor (LPA3)
Species: Lupinus albus
Database: MapMan bin assignment (PLAZA 5.0)
Identifier: 1.1.1.3.3
Parent bin: Photosynthesis > photophosphorylation > photosystem II > assembly

Genes assigned to this bin (1):
- Lalb_Chr01g0012061
